# Quorum sensing - Empedobacter haloabium
KEGG pathway ehb02024
Organism: Empedobacter haloabium (Prokaryotes > Bacteria > Betaproteobacteria > unclassified Telluria group)
Derived from the reference map by orthology, which does not show that the pathway is active here.
Class: Cellular Processes > Cellular community - prokaryotes

Genes:
E7V67_020775: HAMP domain-containing sensor histidine kinase [K10916; EC 2.7.13.3, 3.1.3.-]
hfq (E7V67_018900): RNA chaperone Hfq [K03666]
trpE (E7V67_023115): anthranilate synthase component I [K01657; EC 4.1.3.27]
E7V67_023120: aminodeoxychorismate/anthranilate synthase component II [K01658; EC 4.1.3.27]
E7V67_014185: acyl-homoserine-lactone synthase [K13061; EC 2.3.1.184]
aroG (E7V67_005175): 3-deoxy-7-phosphoheptulonate synthase AroG [K01626; EC 2.5.1.54]
E7V67_022685: 3-deoxy-7-phosphoheptulonate synthase [K01626; EC 2.5.1.54]
E7V67_019320: sigma 54-interacting transcriptional regulator [K07715]
E7V67_010020: hypothetical protein [K02403]
flhD (E7V67_017655): flagellar transcriptional regulator FlhD [K02403]
E7V67_010015: FlhC family transcriptional regulator [K02402]
flhC (E7V67_017650): flagellar transcriptional regulator FlhC [K02402]
kdpE (E7V67_002520): two-component system response regulator KdpE [K07667]
E7V67_016575: ABC transporter substrate-binding protein [K01999]
E7V67_021360: branched-chain amino acid ABC transporter substrate-binding protein [K01999]
E7V67_021365: branched-chain amino acid ABC transporter substrate-binding protein [K01999]
E7V67_021755: branched-chain amino acid ABC transporter substrate-binding protein [K01999]
E7V67_022305: ABC transporter substrate-binding protein [K01999]
E7V67_026240: branched-chain amino acid ABC transporter substrate-binding protein [K01999]
E7V67_027300: ABC transporter substrate-binding protein [K01999]
E7V67_027685: ABC transporter substrate-binding protein [K01999]
E7V67_016580: branched-chain amino acid ABC transporter permease [K01997]
E7V67_021020: branched-chain amino acid ABC transporter permease [K01997]
E7V67_022285: branched-chain amino acid ABC transporter permease [K01997]
E7V67_027305: branched-chain amino acid ABC transporter permease [K01997]
E7V67_027695: branched-chain amino acid ABC transporter permease [K01997]
E7V67_016585: branched-chain amino acid ABC transporter permease [K01998]
E7V67_021015: ABC transporter ATP-binding protein [K01998]
E7V67_022290: branched-chain amino acid ABC transporter permease [K01998]
E7V67_027310: branched-chain amino acid ABC transporter permease [K01998]
E7V67_027690: branched-chain amino acid ABC transporter permease [K01998]
E7V67_016590: ABC transporter ATP-binding protein [K01995]
E7V67_021010: ABC transporter ATP-binding protein [K01995]
E7V67_022295: ABC transporter ATP-binding protein [K01995]
E7V67_027290: ABC transporter ATP-binding protein [K01995]
E7V67_027700: ABC transporter ATP-binding protein [K01995]
E7V67_016595: ABC transporter ATP-binding protein [K01996]
E7V67_021005: ABC transporter ATP-binding protein [K01996]
E7V67_022300: ABC transporter ATP-binding protein [K01996]
E7V67_027295: ABC transporter ATP-binding protein [K01996]
E7V67_027680: ABC transporter ATP-binding protein [K01996]
E7V67_010995: hypothetical protein [K01728; EC 4.2.2.2]
E7V67_000170: long-chain fatty acid--CoA ligase [K01897; EC 6.2.1.3]
E7V67_000175: long-chain fatty acid--CoA ligase [K01897; EC 6.2.1.3]
E7V67_012725: long-chain-fatty-acid--CoA ligase [K01897; EC 6.2.1.3]
E7V67_019945: AMP-binding protein [K01897; EC 6.2.1.3]
E7V67_027705: AMP-binding protein [K01897; EC 6.2.1.3]
E7V67_026050: cyclic nucleotide-binding domain-containing protein [K10914]
E7V67_027710: Crp/Fnr family transcriptional regulator [K10914]
E7V67_014905: cellulase family glycosylhydrolase [K01218; EC 3.2.1.78]
ribA (E7V67_018155): GTP cyclohydrolase II [K01497; EC 3.5.4.25]
ribD (E7V67_007665): bifunctional diaminohydroxyphosphoribosylaminopyrimidine deaminase/5-amino-6-(5-phosphoribosylamino)uracil reductase RibD [K11752; EC 3.5.4.26, 1.1.1.193]
E7V67_006615: efflux transporter outer membrane subunit [K18139]
E7V67_018005: efflux transporter outer membrane subunit [K18139]
E7V67_019265: efflux transporter outer membrane subunit [K18139]
E7V67_020370: efflux transporter outer membrane subunit [K18139]
E7V67_021725: efflux transporter outer membrane subunit [K18139]
E7V67_026505: ABC transporter substrate-binding protein [K02035]
E7V67_005210: ABC transporter permease [K02033]
E7V67_005215: ABC transporter permease [K02034]
E7V67_005220: ABC transporter ATP-binding protein [K02031]
yidC (E7V67_025415): membrane protein insertase YidC [K03217]
secE (E7V67_024755): preprotein translocase subunit SecE [K03073]
secG (E7V67_018315): preprotein translocase subunit SecG [K03075]
secY (E7V67_024360): preprotein translocase subunit SecY [K03076]
yajC (E7V67_000300): preprotein translocase subunit YajC [K03210]
secA (E7V67_004225): preprotein translocase subunit SecA [K03070; EC 7.4.2.8]
ftsY (E7V67_004030): signal recognition particle-docking protein FtsY [K03110]
secB (E7V67_025075): protein-export chaperone SecB [K03071]
ffh (E7V67_002600): signal recognition particle protein [K03106; EC 3.6.5.4]
E7V67_000725: phospholipase C, phosphocholine-specific [K01114; EC 3.1.4.3]
E7V67_017105: lantibiotic dehydratase [K20483; EC 3.13.2.4]
E7V67_017110: lanthionine synthetase LanC family protein [K20484; EC 3.13.2.4]
